# Amino sugar and nucleotide sugar metabolism - Pseudarthrobacter chlorophenolicus
KEGG pathway ach00520
Organism: Pseudarthrobacter chlorophenolicus (Prokaryotes > Bacteria > Actinomycetota > Pseudarthrobacter)
Genes are placed on KEGG's reference pathway by orthology. The organism may not use every step.
Class: Metabolism > Glycan biosynthesis and metabolism

[UDP-MurNAc biosynthesis, Fru-6P => UDP-MurNAc (module M00995, complete in this genome)]
1. D-Fructose 6-phosphate => D-Glucosamine 6-phosphate. L-Glutamine + D-Fructose 6-phosphate <=> L-Glutamate + D-Glucosamine 6-phosphate (R00768, EC 2.6.1.16). Catalysed by glutamine---fructose-6-phosphate transaminase (isomerizing): Achl_2621.
2. D-Glucosamine 6-phosphate <=> alpha-D-Glucosamine 1-phosphate. alpha-D-Glucosamine 1-phosphate <=> D-Glucosamine 6-phosphate (R02060, EC 5.4.2.10). Catalysed by phosphoglucosamine mutase: Achl_2625.
3. alpha-D-Glucosamine 1-phosphate => N-Acetyl-alpha-D-glucosamine 1-phosphate. Acetyl-CoA + alpha-D-Glucosamine 1-phosphate <=> CoA + N-Acetyl-alpha-D-glucosamine 1-phosphate (R05332, EC 2.3.1.157). Catalysed by bifunctional UDP-N-acetylglucosamine pyrophosphorylase / glucosamine-1-phosphate N-acetyltransferase: Achl_1287.
4. N-Acetyl-alpha-D-glucosamine 1-phosphate => UDP-N-acetyl-alpha-D-glucosamine. UTP + N-Acetyl-alpha-D-glucosamine 1-phosphate <=> Diphosphate + UDP-N-acetyl-alpha-D-glucosamine (R00416, EC 2.7.7.23). Catalysed by bifunctional UDP-N-acetylglucosamine pyrophosphorylase / glucosamine-1-phosphate N-acetyltransferase: Achl_1287.
5. UDP-N-acetyl-alpha-D-glucosamine => UDP-N-acetyl-3-(1-carboxyvinyl)-D-glucosamine. Phosphoenolpyruvate + UDP-N-acetyl-alpha-D-glucosamine <=> UDP-N-acetyl-3-(1-carboxyvinyl)-D-glucosamine + Orthophosphate (R00660, EC 2.5.1.7). Catalysed by UDP-N-acetylglucosamine 1-carboxyvinyltransferase: Achl_2254, Achl_3647.
6. UDP-N-acetyl-3-(1-carboxyvinyl)-D-glucosamine => UDP-N-acetylmuramate. UDP-N-acetylmuramate + NAD+ <=> UDP-N-acetyl-3-(1-carboxyvinyl)-D-glucosamine + NADH + H+ (R03191, EC 1.3.1.98). Catalysed by UDP-N-acetylmuramate dehydrogenase: Achl_2736. Alternatively: UDP-N-acetylmuramate + NADP+ <=> UDP-N-acetyl-3-(1-carboxyvinyl)-D-glucosamine + NADPH + H+ (R03192, EC 1.3.1.98). Catalysed by UDP-N-acetylmuramate dehydrogenase: Achl_2736.

[UDP-Glc biosynthesis, Glc => UDP-Glc (module M00549, complete in this genome)]
1. alpha-D-Glucose => alpha-D-Glucose 6-phosphate. ATP + alpha-D-Glucose <=> ADP + alpha-D-Glucose 6-phosphate (R01786, EC 2.7.1.2). Catalysed by glucokinase: Achl_1549, Achl_3392. Alternatively: Polyphosphate + alpha-D-Glucose <=> Polyphosphate + alpha-D-Glucose 6-phosphate (R02189, EC 2.7.1.63). Catalysed by polyphosphate glucokinase: Achl_1587, Achl_3604.
2. alpha-D-Glucose 6-phosphate <=> D-Glucose 1-phosphate. D-Glucose 1-phosphate <=> alpha-D-Glucose 6-phosphate (R00959, EC 5.4.2.2). Catalysed by phosphoglucomutase: Achl_0267.
3. D-Glucose 1-phosphate <=> UDP-glucose. UTP + D-Glucose 1-phosphate <=> Diphosphate + UDP-glucose (R00289, EC 2.7.7.9). Catalysed by UTP--glucose-1-phosphate uridylyltransferase: Achl_2571, Achl_2907, Achl_2953.

[GDP-Man biosynthesis, Fru-6P => GDP-Man (module M01000, complete in this genome)]
1. D-Fructose 6-phosphate <=> D-Mannose 6-phosphate. D-Mannose 6-phosphate <=> D-Fructose 6-phosphate (R00772, EC 5.3.1.8). Catalysed by mannose-6-phosphate isomerase: Achl_1257.
2. D-Mannose 6-phosphate <=> D-Mannose 1-phosphate (R01818, EC 5.4.2.8). Catalysed by phosphomannomutase: Achl_0818, Achl_1307.
3. D-Mannose 1-phosphate <=> GDP-mannose. GTP + D-Mannose 1-phosphate <=> Diphosphate + GDP-mannose (R00885, EC 2.7.7.13). Catalysed by mannose-1-phosphate guanylyltransferase: Achl_1205.

[UDP-Gal biosynthesis, Gal => UDP-Gal (module M00554, complete in this genome)]
1. alpha-D-Galactose => alpha-D-Galactose 1-phosphate. ATP + alpha-D-Galactose <=> ADP + alpha-D-Galactose 1-phosphate (R01092, EC 2.7.1.6). Catalysed by galactokinase: Achl_1233.
2. alpha-D-Galactose 1-phosphate <=> UDP-alpha-D-galactose. UDP-glucose + alpha-D-Galactose 1-phosphate <=> D-Glucose 1-phosphate + UDP-alpha-D-galactose (R00955, EC 2.7.7.12). Catalysed by UDPglucose--hexose-1-phosphate uridylyltransferase: Achl_1234.

[UDP-Galf biosynthesis, UDP-Glc => UDP-Galf (module M01004, complete in this genome)]
1. UDP-glucose <=> UDP-alpha-D-galactose (R00291, EC 5.1.3.2). Catalysed by UDP-glucose 4-epimerase: Achl_0564, Achl_2530, Achl_2911.
2. UDP-alpha-D-galactose <=> UDP-alpha-D-galactofuranose (R00505, EC 5.4.99.9). Catalysed by UDP-galactopyranose mutase: Achl_2424.

[Further reactions]
- UDP-glucose => UDP-glucuronate. UDP-glucose + H2O + 2 NAD+ <=> UDP-glucuronate + 2 NADH + 2 H+ (R00286, EC 1.1.1.22). Catalysed by UDPglucose 6-dehydrogenase: Achl_1159.
- D-Glucosamine 6-phosphate => D-Fructose 6-phosphate. D-Glucosamine 6-phosphate + H2O <=> D-Fructose 6-phosphate + Ammonia (R00765, EC 3.5.99.6). Catalysed by glucosamine-6-phosphate deaminase: Achl_2322, Achl_3405.
- Chitin => N-Acetyl-D-glucosamine. Chitin + H2O <=> N-Acetyl-D-glucosamine + Chitin (R01206, EC 3.2.1.14). Catalysed by chitinase: Achl_3556.
- N-Acetyl-D-mannosamine 6-phosphate <=> N-Acetyl-D-glucosamine 6-phosphate. N-Acetyl-D-glucosamine 6-phosphate <=> N-Acetyl-D-mannosamine 6-phosphate (R02087, EC 5.1.3.9). Catalysed by N-acylglucosamine-6-phosphate 2-epimerase: Achl_3393.
- N-Acetyl-D-glucosamine 6-phosphate => D-Glucosamine 6-phosphate. N-Acetyl-D-glucosamine 6-phosphate + H2O <=> D-Glucosamine 6-phosphate + Acetate (R02059, EC 3.5.1.25). Catalysed by N-acetylglucosamine-6-phosphate deacetylase: Achl_3394, Achl_3426.
- Chitin => Chitobiose. Chitin + H2O <=> Chitobiose + Chitin (R02334, EC 3.2.1.14). Catalysed by chitinase: Achl_3556.
- Chitobiose => N-Acetyl-D-glucosamine. Chitobiose + H2O <=> 2 N-Acetyl-D-glucosamine (R00022, EC 3.2.1.52). Catalysed by beta-N-acetylhexosaminidase: Achl_0791, Achl_2600.
- alpha-D-Glucose 6-phosphate <=> beta-D-Fructose 6-phosphate (R02740, EC 5.3.1.9). Catalysed by glucose-6-phosphate isomerase: Achl_1836.
- alpha-D-Glucose 6-phosphate <=> D-Fructose 6-phosphate (R13199, EC 5.3.1.9). Catalysed by glucose-6-phosphate isomerase: Achl_1836.
- D-Glucose 1-phosphate <=> ADP-glucose. ATP + D-Glucose 1-phosphate <=> Diphosphate + ADP-glucose (R00948, EC 2.7.7.27). Catalysed by glucose-1-phosphate adenylyltransferase: Achl_1887.
- D-Glucose 1-phosphate => dTDP-glucose. dTTP + D-Glucose 1-phosphate <=> Diphosphate + dTDP-glucose (R02328, EC 2.7.7.24). Catalysed by glucose-1-phosphate thymidylyltransferase: Achl_2410.
- 1,4-beta-D-Xylan => D-Xylose. D-Xylose + 1,4-beta-D-Xylan <=> 1,4-beta-D-Xylan + H2O (R01433, EC 3.2.1.37). Catalysed by xylan 1,4-beta-xylosidase: Achl_0430, Achl_3531.
- UDP-L-arabinose <=> UDP-L-arabinofuranose (R09009, EC 5.4.99.9). Catalysed by UDP-galactopyranose mutase: Achl_2424.
- Arabinan => L-Arabinose. Arabinan + H2O <=> Arabinan + L-Arabinose (R01762, EC 3.2.1.55). Catalysed by alpha-L-arabinofuranosidase: Achl_0383.
- GDP-mannose => GDP-D-mannuronate. GDP-mannose + H2O + 2 NAD+ <=> GDP-D-mannuronate + 2 NADH + 2 H+ (R00880, EC 1.1.1.132). Catalysed by GDP-mannose 6-dehydrogenase: Achl_2940.
- D-Fructose => D-Fructose 6-phosphate. ATP + D-Fructose <=> ADP + D-Fructose 6-phosphate (R00760, EC 2.7.1.4). Catalysed by fructokinase: Achl_0198, Achl_1715, Achl_2896, Achl_4605, Achl_4616.

[Compounds on the reference map, across all species]
UDP-glucose; D-Glucose; UDP-N-acetyl-alpha-D-glucosamine; UDP-alpha-D-galactose; D-Fructose 6-phosphate; D-Fructose; GDP-mannose; D-Glucose 1-phosphate; N-Acetyl-D-glucosamine; D-Mannose; UDP-glucuronate; D-Xylose; UDP-D-xylose; D-Glucuronate; UDP-N-acetyl-D-galactosamine; D-Arabinose; L-Arabinose; alpha-D-Glucose; D-Mannose 6-phosphate; GDP-L-fucose; D-Glucosamine; D-Galacturonate; D-Glucosamine 6-phosphate; N-Acetyl-D-glucosamine 6-phosphate; GDP-glucose; alpha-D-Galactose 1-phosphate; Chitin; ADP-glucose; CDP-glucose; UDP-D-galacturonate; D-Mannose 1-phosphate; N-Acetyl-D-mannosamine; alpha-D-Glucose 6-phosphate; Pectin; Chitosan; dTDP-glucose; UDP-L-arabinose; GDP-D-mannuronate; alpha-D-Galactose; L-Fucose; UDP-N-acetylmuramate; N-Acetyl-D-galactosamine; UDP-N-acetyl-D-mannosamine; UDP-apiose; Chitobiose; D-Galactosamine; GDP-L-galactose; 1,4-beta-D-Xylan; Arabinan; N-Acetylmuramate; L-Fucose 1-phosphate; UDP-alpha-D-galactofuranose; alpha-D-Xylose 1-phosphate; beta-L-Arabinose 1-phosphate; 1-Phospho-alpha-D-galacturonate; N-Acetyl-D-mannosamine 6-phosphate; N-Acetyl-alpha-D-glucosamine 1-phosphate; UDP-N-acetyl-3-(1-carboxyvinyl)-D-glucosamine; D-Glucuronate 1-phosphate; D-Glucosaminide; alpha-D-Glucosamine 1-phosphate; N-Acetyl-D-galactosamine 6-phosphate; D-Galactosamine 6-phosphate; UDP-6-sulfoquinovose; GDP-L-gulose; alpha-D-Arabinopyranose 1-phosphate; N-Acetylmuramic acid 6-phosphate; GDP-D-arabinopyranose; N-Acetyl-alpha-D-galactosamine 1-phosphate; UDP-L-arabinofuranose; 1,6-Anhydro-N-acetyl-beta-muramate; N-Acetylmuramic acid alpha-1-phosphate; alpha-D-Galactosamine 1-phosphate

[Modules complete in this genome]
- UDP-Glc biosynthesis, Glc => UDP-Glc (M00549)
- UDP-Gal biosynthesis, Gal => UDP-Gal (M00554)
- UDP-GlcNAc biosynthesis, prokaryotes, Fru-6P => UDP-GlcNAc (M00909)
- UDP-MurNAc biosynthesis, Fru-6P => UDP-MurNAc (M00995)
- UDP-Galf biosynthesis, UDP-Glc => UDP-Galf (M01004)
- GDP-Man biosynthesis, Fru-6P => GDP-Man (M01000)

[Related pathways]
- Glycolysis / Gluconeogenesis; Pentose and glucuronate interconversions; Fructose and mannose metabolism; Galactose metabolism; Ascorbate and aldarate metabolism; Starch and sucrose metabolism; Streptomycin biosynthesis; Polyketide sugar unit biosynthesis; Acarbose and validamycin biosynthesis; Biosynthesis of various nucleotide sugars; Peptidoglycan biosynthesis
